Mycobactin biosynthesis in Actinacidiphila glaucinigra

Class: Siderophore biosynthesis. Proteins placed by automatic annotation (unreviewed entries).

Other members. Genes: SAMN05216252_13175 (A0A239N5B4)
